A KEGG organism pathway
Organism: Manis javanica (Malayan pangolin) (Eukaryotes > Animals > Mammals > Pholidota)
Projected from a reference pathway through KEGG orthologs, so not all of it need apply to this organism.

[Interactions and regulation (reference wiring, genes placed by orthology)]
* Key: -> activation, -| inhibition, => induced expression, =| repressed expression, --- binding, -+- dissociation, ..> indirect effect, -/- lost interaction, ... state change.
* APOC2 -> LPL
* ABCA1 --- APOA1
* APOA1 -> LCAT/118973719 [LCAT]
* APOH -> LPL
* ANGPTL8 -> ANGPTL3/ANGPTL4
* ANGPTL3/ANGPTL4 -| LPL
* APOA1 --- ABCA1
* APOB --- SORT1; LDLR
* LDLRAP1 --- LDLR
* APOE --- LRP1/LRP2
* LRPAP1 -| LRP1/LRP2
* MYLIP ubiquitinates LDLR
* NPC1 --- OSBPL5
* VDAC1 group (VDAC1, VDAC2, VDAC3, 118968497 [VDAC3]) --- TSPO
* TSPO --- VDAC1 group
* VDAC1 group --- STAR
* SORT1 --- APOB

[Genes]
* CYP27A1 (108390517): sterol 26-hydroxylase, mitochondrial [K00488; EC 1.14.15.15]
* CYP7A1 (108398999): cytochrome P450 7A1 [K00489; EC 1.14.14.23]
* SOAT1 (108391159): sterol O-acyltransferase 1 isoform X1 [K00637; EC 2.3.1.26]
* SOAT2 (108402966): sterol O-acyltransferase 2 [K00637; EC 2.3.1.26]
* LCAT (108386440): phosphatidylcholine-sterol acyltransferase isoform X1 [K00650; EC 2.3.1.43]
* 118973719: phosphatidylcholine-sterol acyltransferase-like [K00650; EC 2.3.1.43]
* LIPA (108392864): lysosomal acid lipase/cholesteryl ester hydrolase isoform X1 [K01052; EC 3.1.1.13]
* LPL (108384237): lipoprotein lipase [K01059; EC 3.1.1.34]
* APOE (108403918): apolipoprotein E [K04524]
* LRP1 (108385816): prolow-density lipoprotein receptor-related protein 1 isoform X1 [K04550]
* ABCA1 (108409431): phospholipid-transporting ATPase ABCA1 isoform X1 [K05641]
* ABCB11 (108386292): bile salt export pump isoform X1 [K05664]
* ABCG5 (108384107): ATP-binding cassette sub-family G member 5 isoform X1 [K05683]
* ABCG8 (108384106): ATP-binding cassette sub-family G member 8 isoform X1 [K05684]
* TSPO (108391222): translocator protein [K05770]
* VDAC1 (108410239): non-selective voltage-gated ion channel VDAC1 [K05862]
* VAPA (108388165): vesicle-associated membrane protein-associated protein A [K06096]
* LRP2 (108393951): low-density lipoprotein receptor-related protein 2 [K06233]
* CD36 (108407748): platelet glycoprotein 4 isoform X1 [K06259]
* APOA1 (108393363): apolipoprotein A-I [K08757]
* APOA2 (108408254): apolipoprotein A-II [K08758]
* APOC3 (108393366): apolipoprotein C-III [K08759]
* APOA4 (108393362): apolipoprotein A-IV [K08760]
* PLTP (108392909): phospholipid transfer protein [K08761]
* ANGPTL4 (108388257): angiopoietin-related protein 4 [K08767]
* MYLIP (108402692): E3 ubiquitin-protein ligase MYLIP isoform X1 [K10637; EC 2.3.2.27]
* VAPB (108408160): vesicle-associated membrane protein-associated protein B/C [K10707]
* NPC1 (108401452): NPC intracellular cholesterol transporter 1 isoform X2 [K12385]
* SORT1 (108400474): sortilin isoform X3 [K12388]
* LDLR (108398211): low-density lipoprotein receptor isoform X2 [K12473]
* LDLRAP1 (108384148): low density lipoprotein receptor adapter protein 1 isoform X1 [K12474]
* NPC2 (108394894): NPC intracellular cholesterol transporter 2 isoform X1 [K13443]
* SCARB1 (108391487): scavenger receptor class B member 1 isoform X1 [K13885]
* NCEH1 (108387456): neutral cholesterol ester hydrolase 1 [K14349; EC 3.1.1.-]
* APOB (108407343): apolipoprotein B-100 [K14462]
* VDAC2 (108393309): non-selective voltage-gated ion channel VDAC2 [K15040]
* VDAC3 (108399800): non-selective voltage-gated ion channel VDAC3 isoform X1 [K15041]
* 118968497: voltage-dependent anion-selective channel protein 3-like [K15041]
* STAR (108409137): steroidogenic acute regulatory protein, mitochondrial [K16931]
* APOH (108402319): LOW QUALITY PROTEIN: beta-2-glycoprotein 1 [K17305]
* OSBPL5 (108386169): oxysterol-binding protein-related protein 5 isoform X1 [K20464]
* LIPC (108393397): hepatic triacylglycerol lipase isoform X1 [K22283; EC 3.1.1.3]
* LIPG (108397323): endothelial lipase isoform X1 [K22284; EC 3.1.1.3]
* APOC2 (108403927): apolipoprotein C-II [K22287]
* ANGPTL3 (108398147): angiopoietin-like 3 [K22288]
* ANGPTL8 (108398213): angiopoietin-like 8 [K22289]
* LRPAP1 (108388447): alpha-2-macroglobulin receptor-associated protein [K22290]

The pathway described above: Cholesterol metabolism - Manis javanica (Malayan pangolin)
KEGG pathway mjv04979
Class: Organismal Systems > Digestive system
